Target: Glyat
Organism: Mus musculus (translated from human by orthology)
Identifier: Q91XE0
Protein name: Glycine N-acyltransferase

Regulation collected from pathway and interaction resources:
- Transcription factors without a cited paper, each induces transcription of Glyat: Srebf1 [TFactS]
- Binding partners, no direction known: Gprasp1 [HPRD, SPIKE; PMID 16169070]; Ptn [HPRD, SPIKE; PMID 16169070, 16713569]